# Nucleotide metabolism > purines > catabolism > S-allantoin synthase (TTL)

Organism: Selaginella moellendorffii
Source: MapMan bin assignment (PLAZA 5.0)

Genes assigned to this bin (3):
- SMO197G0011
- SMO367G0371
- SMO367G0431

Identifier: 6.1.5.6
Parent bin: Nucleotide metabolism > purines > catabolism
